Organism: Denitrovibrio acetiphilus DSM 12809. Proteins placed by automatic annotation (unreviewed entries).

Sub-pathway: prephenate from chorismate
Step 1 of 1: chorismate mutase (EC 5.4.99.5); prephenate dehydratase (EC 4.2.1.51). Genes: Dacet_2958 (D4H704)
  chorismate = prephenate [RHEA:13897]
  prephenate + H(+) = 3-phenylpyruvate + CO2 + H2O [RHEA:21648]

Pathway: prephenate biosynthesis (metabolic intermediate biosynthesis) in Denitrovibrio acetiphilus DSM 12809.
